One subsystem of AGORA2 Fusobacterium varium ATCC 27725, a genome-scale metabolic model of Fusobacterium varium ATCC 27725, version 2.01: 50 reactions and 24 genes.

1. Adenylate Kinase, EC 2.7.4.3
   AMP + ATP <=> 2 ADP  (cytosol)
   Genes: 469618.3.30_17.peg

2. adenylate kinase (dTTP)
   AMP + dTTP <=> ADP + dTDP  (cytosol)
   Genes: 469618.3.30_17.peg

3. Adentylate Kinase (GTP), EC 2.7.4.10, 2.7.4.4
   AMP + GTP <=> ADP + GDP  (cytosol)
   Genes: 469618.3.30_17.peg

4. ADPribose Diphosphatase, EC 3.6.1.13
   ADPribose + H2O => AMP + 2 H+ + alpha-D-Ribose 5-phosphate  (cytosol)
   Genes: 469618.3.peg.2414

5. Adenylosuccinate Synthase, EC 6.3.4.4
   L-aspartate + GTP + IMP => N6-(1,2-Dicarboxyethyl)-AMP + GDP + 2 H+ + phosphate  (cytosol)
   Genes: 469618.3.773.peg

6. 3, 5-Bisphosphate Nucleotidase, EC 3.1.3.7, 3.1.3.97
   H2O + adenosine 3,5-bismonophosphate(4-) => AMP + phosphate  (cytosol)

7. CTP Synthase (NH3), EC 6.3.4.2
   ATP + Ammonium + UTP => ADP + CTP + 2 H+ + phosphate  (cytosol)
   Genes: 469618.3.peg.692

8. adenylate kinase (CTP)
   AMP + CTP <=> ADP + CDP  (cytosol)
   Genes: 469618.3.30_17.peg

9. Cytidylate Kinase (CMP), EC 2.7.4.14, 2.7.4.25
   ATP + CMP <=> ADP + CDP  (cytosol)
   Genes: 469618.3.peg.770

10. Ribonucleoside-Diphosphate Reductase (CDP), EC 1.17.4.1
   CDP + Reduced thioredoxin => dCDP + H2O + Oxidized thioredoxin  (cytosol)
   Genes: 469618.3.peg.1616 and 469618.3.peg.1617

11. adenylate kinase (dCTP)
   AMP + dCTP <=> ADP + dCDP  (cytosol)
   Genes: 469618.3.30_17.peg

12. Cytidylate Kinase (dCMP), EC 2.7.4.13, 2.7.4.14, 2.7.4.25
   ATP + dCMP <=> ADP + dCDP  (cytosol)
   Genes: 469618.3.peg.770

13. ribonucleoside-triphosphate reductase (CTP), EC 1.17.4.2
   CTP + Reduced thioredoxin => dCTP + H2O + Oxidized thioredoxin  (cytosol)
   Genes: 469618.3.peg.2719

14. ATPcytidine 5-Phosphotransferase, EC 2.7.1.213, 2.7.1.48
   ATP + Cytidine => ADP + CMP + H+  (cytosol)
   Genes: 469618.3.peg.988

15. cytidine kinase (GTP), EC 2.7.1.213, 2.7.1.48
   Cytidine + GTP => CMP + GDP + H+  (cytosol)
   Genes: 469618.3.peg.988

16. ITPcytidine 5-phosphotransferase, EC 2.7.4.14
   Cytidine + ITP(3-) => CMP + H+ + IDP(3-)  (cytosol)
   Genes: 469618.3.peg.770

17. UTPcytidine 5-phosphotransferase, EC 2.7.1.48
   Cytidine + UTP => CMP + H+ + UDP  (cytosol)
   Genes: 469618.3.peg.988

18. Deoxyguanylate Kinase (dGMP:ATP), EC 2.7.4.12, 2.7.4.13, 2.7.4.8
   ATP + dGMP <=> ADP + dGDP  (cytosol)
   Genes: 469618.3.peg.313

19. adenylate kinase (dGTP)
   AMP + dGTP <=> ADP + dGDP  (cytosol)
   Genes: 469618.3.30_17.peg

20. Deoxyuridine Phosphorylase, EC 2.4.2.1, 2.4.2.2, 2.4.2.3, 2.4.2.4
   Deoxyuridine + phosphate <=> 2-Deoxy-D-ribose 1-phosphate + uracil  (cytosol)
   Genes: 469618.3.peg.1574

21. IMP Dehydrogenase, EC 1.1.1.205
   H2O + IMP + NAD+ => H+ + NADH + Xanthosine 5-phosphate  (cytosol)
   Genes: 469618.3.870_21.peg

22. GMP Synthase, EC 6.3.5.2
   ATP + L-glutamine + H2O + Xanthosine 5-phosphate => AMP + L-glutamate + GMP + 2 H+ + Diphosphate  (cytosol)
   Genes: 469618.3.1594_17.peg

23. Guanylate Kinase (GMP:ATP), EC 2.7.4.8
   ATP + GMP <=> ADP + GDP  (cytosol)
   Genes: 469618.3.peg.313

24. guanylate kinase (GMPdATP), EC 2.7.4.8
   dATP + GMP <=> dADP + GDP  (cytosol)
   Genes: 469618.3.peg.313

25. adenylate kinase (dATP)
   AMP + dATP <=> ADP + dADP  (cytosol)
   Genes: 469618.3.30_17.peg

26. ATP:AMP Phosphotransferase Ec:2.7.4.11
   ATP + dAMP(2-) <=> ADP + dADP  (cytosol)
   Genes: 469618.3.peg.30

27. 5-Nucleotidase (GMP), EC 3.1.3.5
   GMP + H2O => Guanosine + phosphate  (cytosol)
   Genes: 469618.3.peg.2656

28. 5-Nucleotidase (XMP), EC 3.1.3.5
   H2O + Xanthosine 5-phosphate => phosphate + xanthosine  (cytosol)
   Genes: 469618.3.peg.2656

29. Purine-Nucleoside Phosphorylase (Xanthosine), EC 2.4.2.-, 2.4.2.1
   phosphate + xanthosine <=> alpha-D-Ribose 1-phosphate + Xanthine  (cytosol)
   Genes: 469618.3.peg.1574

30. Purine-Nucleoside Phosphorylase (Adenosine), EC 2.4.2.1
   Adenosine + phosphate <=> Adenine + alpha-D-Ribose 1-phosphate  (cytosol)
   Genes: 469618.3.peg.1574

31. adenine deaminase, EC 3.5.4.2
   Adenine + H2O + H+ => Hypoxanthine + Ammonium  (cytosol)
   Genes: 469618.3.peg.2108 or 469618.3.peg.2834

32. hypoxanthine dehydrogenase, EC 1.17.1.4
   H2O + Hypoxanthine + NAD+ => H+ + NADH + Xanthine  (cytosol)
   Genes: 469618.3.peg.352

33. 5-Nucleotidase (dAMP), EC 3.1.3.5, 3.1.3.89
   dAMP(2-) + H2O => 2-deoxyadenosine + phosphate  (cytosol)
   Genes: 469618.3.peg.2656

34. 5-Nucleotidase (AMP), EC 3.1.3.5
   AMP + H2O => Adenosine + phosphate  (cytosol)
   Genes: 469618.3.peg.2656

35. 5-Nucleotidase (dGMP), EC 3.1.3.5, 3.1.3.89
   dGMP + H2O => Deoxyguanosine + phosphate  (cytosol)
   Genes: 469618.3.peg.2656

36. Ribonucleoside-Diphosphate Reductase (ADP), EC 1.17.4.1
   ADP + Reduced thioredoxin => dADP + H2O + Oxidized thioredoxin  (cytosol)
   Genes: 469618.3.peg.1616 and 469618.3.peg.1617

37. Ribonucleoside-Diphosphate Reductase (GDP), EC 1.17.4.1
   GDP + Reduced thioredoxin => dGDP + H2O + Oxidized thioredoxin  (cytosol)
   Genes: 469618.3.peg.1616 and 469618.3.peg.1617

38. Ribonucleoside-Diphosphate Reductase (UDP), EC 1.17.4.1
   Reduced thioredoxin + UDP => dUDP + H2O + Oxidized thioredoxin  (cytosol)
   Genes: 469618.3.peg.1616 and 469618.3.peg.1617

39. adenylate kinase (dUTP)
   AMP + dUTP <=> ADP + dUDP  (cytosol)
   Genes: 469618.3.30_17.peg

40. ATP:dUMP Phosphotransferase, EC 3.2.1.18
   ATP + dUMP <=> ADP + dUDP  (cytosol)
   Genes: 469618.3.peg.16

41. ribonucleoside-triphosphate reductase (ATP), EC 1.17.4.2
   ATP + Reduced thioredoxin => dATP + H2O + Oxidized thioredoxin  (cytosol)
   Genes: 469618.3.peg.2719

42. ribonucleoside-triphosphate reductase (GTP), EC 1.17.4.2
   GTP + Reduced thioredoxin => dGTP + H2O + Oxidized thioredoxin  (cytosol)
   Genes: 469618.3.peg.2719

43. Nucleoside triphosphate tripolyhydrolase, EC 3.1.5.1
   dGTP + H2O => Deoxyguanosine + triphosphate(5-)  (cytosol)
   Genes: 469618.3.peg.1931

44. adenylate kinase (Inorganic triphosphate), EC 2.7.4.3
   AMP + triphosphate(5-) <=> ADP + Diphosphate  (cytosol)
   Genes: 469618.3.peg.30

45. ribonucleoside-triphosphate reductase (UTP), EC 1.17.4.2
   Reduced thioredoxin + UTP => dUTP + H2O + Oxidized thioredoxin  (cytosol)
   Genes: 469618.3.peg.2719

46. Sulfate Adenylyltransferase, EC 2.7.7.4
   ATP + H+ + sulfate => 5-adenylyl sulfate(2-) + Diphosphate  (cytosol)
   Genes: 469618.3.2786_11.peg or 469618.3.2789_4.peg

47. Thymidylate Synthase, EC 2.1.1.45
   dUMP + 5,10-Methylenetetrahydrofolate => 7,8-Dihydrofolate + dTMP  (cytosol)
   Genes: 469618.3.1584_20.peg

48. DTMP Kinase, EC 2.7.4.12, 2.7.4.13, 2.7.4.9
   ATP + dTMP => ADP + dTDP  (cytosol)
   Genes: 469618.3.peg.11

49. UMP Kinase, EC 2.7.4.14, 2.7.4.22, 2.7.4.4
   ATP + UMP <=> ADP + UDP  (cytosol)
   Genes: 469618.3.peg.16

50. Uridine triphosphate:AMP phosphotransferase, EC 2.7.4.10
   AMP + UTP <=> ADP + UDP  (cytosol)
   Genes: 469618.3.30_17.peg

Genes: 469618.3.peg.2108, 469618.3.peg.2834, 469618.3.30_17.peg, 469618.3.peg.30, 469618.3.peg.2414, 469618.3.773.peg, 469618.3.peg.692, 469618.3.peg.988, 469618.3.peg.770, 469618.3.peg.313, 469618.3.peg.11, 469618.3.peg.1574, 469618.3.1594_17.peg, 469618.3.peg.352, 469618.3.870_21.peg, 469618.3.peg.2656, 469618.3.peg.1931, 469618.3.peg.1616, 469618.3.peg.1617, 469618.3.peg.2719, 469618.3.2786_11.peg, 469618.3.2789_4.peg, 469618.3.1584_20.peg, 469618.3.peg.16

Subsystem: Nucleotide interconversion